Pathway: Retinol metabolism - Antennarius striatus (striated frogfish)
KEGG pathway astr00830
Organism: Antennarius striatus (striated frogfish) (Eukaryotes > Animals > Fishes > other Teleostei)
The steps and any description are KEGG's general ones. This genome's genes are matched to them by orthology.
Class: Metabolism > Metabolism of cofactors and vitamins

Reactions
* beta-Carotene => Retinal. beta-Carotene + Oxygen <=> 2 Retinal (R00032, EC 1.13.11.63). Catalysed by beta-carotene 15,15'-dioxygenase: bco1 (137587524), bco1l (137591552).
* Retinal => Retinoate. Retinal + NAD+ + H2O <=> Retinoate + NADH + H+ (R02123, EC 1.2.1.36). Catalysed by retinal dehydrogenase: aldh1a2 (137596884), aldh1a3 (137613168).
* Retinoate => all-trans-Retinoyl-beta-glucuronide. Retinoate + UDP-glucuronate <=> all-trans-Retinoyl-beta-glucuronide + UDP (R02902, EC 2.4.1.17). Catalysed by glucuronosyltransferase: ugt5g1 (137590489), 137592205, 137592206, 137593089, 137593090, 137593581, 137594227, 137595016, 137604626, 137605308, 137605382, 137612539.
* Retinoate => all-trans-18-Hydroxyretinoic acid. Retinoate + [Reduced NADPH---hemoprotein reductase] + Oxygen <=> all-trans-18-Hydroxyretinoic acid + [Oxidized NADPH---hemoprotein reductase] + H2O (R08390, EC 1.14.14.1, 1.14.14.-). Catalysed by cytochrome P450 family 3 subfamily A: 137600364, 137601931, 137603885, 137612777; cytochrome P450 family 26 subfamily A: cyp26a1 (137588624); cytochrome P450 family 26 subfamily B: cyp26b1 (137590755); cytochrome P450 family 26 subfamily C: cyp26c1 (137603747).
* Retinoate => all-trans-5,6-Epoxyretinoic acid. Retinoate + NADPH + H+ + Oxygen <=> all-trans-5,6-Epoxyretinoic acid + NADP+ + H2O (R08391, EC 1.14.14.1). Catalysed by cytochrome P450 family 3 subfamily A: 137600364, 137601931, 137603885, 137612777.
* Retinoate => all-trans-4-Hydroxyretinoic acid. Retinoate + [Reduced NADPH---hemoprotein reductase] + Oxygen <=> all-trans-4-Hydroxyretinoic acid + [Oxidized NADPH---hemoprotein reductase] + H2O (R08392, EC 1.14.14.1, 1.14.14.-). Catalysed by cytochrome P450 family 3 subfamily A: 137600364, 137601931, 137603885, 137612777; cytochrome P450 family 26 subfamily A: cyp26a1; cytochrome P450 family 26 subfamily B: cyp26b1; cytochrome P450 family 26 subfamily C: cyp26c1.
* Retinal => Retinoate. Retinal + Oxygen + H2O <=> Retinoate + Hydrogen peroxide (R02125, EC 1.2.3.1). Catalysed by aldehyde oxidase: aox6 (137591226).
* 11-cis-Retinal <=> 11-cis-Retinol. 11-cis-Retinol + NAD+ <=> 11-cis-Retinal + NADH + H+ (R03048, EC 1.1.1.315, 1.1.1.-). Catalysed by 11-cis-retinol dehydrogenase / 3alpha-hydroxysteroid dehydrogenase: rdh5 (137595664); retinol dehydrogenase 10: 137595075, rdh20 (137595596), rdh10a (137614169).
* 11-cis-Retinol => 11-cis-Retinyl palmitate. Palmitoyl-CoA + 11-cis-Retinol <=> CoA + 11-cis-Retinyl palmitate (R08381, EC 2.3.1.76). Catalysed by diacylglycerol O-acyltransferase 1: 137601301, dgat1a (137607793).
* 11-cis-Retinol => 11-cis-Retinyl palmitate. Palmitoylphosphatidylcholine + 11-cis-Retinol <=> 11-cis-Retinyl palmitate + 2-Acyl-sn-glycero-3-phosphocholine (R08389, EC 2.3.1.135). Catalysed by phosphatidylcholine-retinol O-acyltransferase: lratb.1 (137590291), lrata (137600477), si:dkey-30k22.5 (137600559).
* 11-cis-Retinal <=> 11-cis-Retinol. 11-cis-Retinol + NADP+ <=> 11-cis-Retinal + NADPH + H+ (R08380, EC 1.1.1.-). Catalysed by retinol dehydrogenase 10: 137595075, rdh20, rdh10a.
* 9-cis-Retinol <=> 9-cis-Retinal. 9-cis-Retinol + NAD+ <=> 9-cis-Retinal + NADH + H+ (R08382, EC 1.1.1.315). Catalysed by 11-cis-retinol dehydrogenase / 3alpha-hydroxysteroid dehydrogenase: rdh5.
* 9-cis-Retinal => 9-cis-Retinoic acid. 9-cis-Retinal + Oxygen + H2O <=> 9-cis-Retinoic acid + Hydrogen peroxide (R08384, EC 1.2.3.1). Catalysed by aldehyde oxidase: aox6.
* 9-cis-Retinal => 9-cis-Retinoic acid. 9-cis-Retinal + NAD+ + H2O <=> 9-cis-Retinoic acid + NADH + H+ (R08385, EC 1.2.1.36). Catalysed by retinal dehydrogenase: aldh1a2, aldh1a3.
* 9-cis-Retinol <=> 9-cis-Retinal. 9-cis-Retinol + NADP+ <=> 9-cis-Retinal + NADPH + H+ (R08383, EC 1.1.1.-). Catalysed by retinol dehydrogenase 12: si:dkey-73n8.3 (137587783), zgc:112332 (137587827), si:ch211-107o10.3 (137594355), crdhl (137602054), rdh12 (137610827), 137614196.
* Retinol <=> Retinal. Retinol + NAD+ <=> Retinal + NADH + H+ (R02124, EC 1.1.1.1, 1.1.1.105). Catalysed by S-(hydroxymethyl)glutathione dehydrogenase / alcohol dehydrogenase: 137602839, 137610578, 137610764, 137610865, 137611267, 137611392; all-trans-retinol dehydrogenase (NAD+): 137612023; dehydrogenase/reductase SDR family member 7C: dhrs7cb (137588929), 137610289.
* Retinol => Retinyl ester. Acyl-CoA + Retinol <=> CoA + Retinyl ester (R02366, EC 2.3.1.76). Catalysed by diacylglycerol O-acyltransferase 1: 137601301, dgat1a.
* Retinyl ester => Retinol. Retinyl palmitate + H2O <=> Retinol + Hexadecanoic acid (R02368, EC 3.1.1.-). Catalysed by patatin-like phospholipase domain-containing protein 4: pnpla4 (137591497).
* Retinol <=> Retinyl palmitate. Palmitoyl-CoA + Retinol <=> CoA + Retinyl palmitate (R02367, EC 2.3.1.76). Catalysed by diacylglycerol O-acyltransferase 1: 137601301, dgat1a.
* Retinol => all-trans-13,14-Dihydroretinol. all-trans-13,14-Dihydroretinol + Acceptor <=> Retinol + Reduced acceptor (R07163, EC 1.3.99.23). Catalysed by all-trans-retinol 13,14-reductase: si:ch1073-13h15.3 (137588451), 137609598, 137609927.
* Retinol <=> Retinal. Retinol + NADP+ <=> Retinal + NADPH + H+ (R08379, EC 1.1.1.300, 1.1.1.-). Catalysed by short-chain dehydrogenase/reductase 3: dhrs3b (137595991); retinol dehydrogenase 8: zgc:109982 (137598993), 137600199, rdh8a (137610375); retinol dehydrogenase 10: 137595075, rdh20, rdh10a; retinol dehydrogenase 12: si:dkey-73n8.3, zgc:112332, si:ch211-107o10.3, crdhl, rdh12, 137614196; retinol dehydrogenase 13: 137588295.
* Retinol => Retinyl ester. Phosphatidylcholine + Retinol <=> 2-Acyl-sn-glycero-3-phosphocholine + Retinyl ester (R08387, EC 2.3.1.135). Catalysed by phosphatidylcholine-retinol O-acyltransferase: lratb.1, lrata, si:dkey-30k22.5.
* Retinyl ester => 11-cis-Retinol. Retinyl ester + H2O <=> 11-cis-Retinol + Fatty acid (R08388, EC 3.1.1.64). Catalysed by retinoid isomerohydrolase / lutein isomerase: 137598723, rpe65a (137612707).
* Retinol => all-trans-3,4-Didehydroretinol. Retinol + 2 Reduced adrenal ferredoxin + 2 H+ + Oxygen <=> all-trans-3,4-Didehydroretinol + 2 Oxidized adrenal ferredoxin + 2 H2O (R11952, EC 1.14.19.53). Catalysed by all-trans-retinol 3,4-desaturase: cyp27c1 (137592697).
